One subsystem of 293424.5 (emmamglass/bacterialvaginosis_interactions), a genome-scale metabolic model of uncultured Gardnerella sp.: 13 reactions and 14 genes.
The model file names no subsystems; reactions are grouped by the subsystem or pathway that their identifiers have in BiGG, VMH, KEGG or MetaCyc, so a group may be only a fragment of its pathway.
Identifiers like daa:AKL17_2636 are KEGG genes, often of other species, which seem to stand in for this genome's matching genes.

reaction | equation | compartment | EC | gene rule | PMID
5-Methyltetrahydrofolate:L-homocysteine S-methyltransferase | Homocysteine + 5-Methyltetrahydrofolate ⇌ L-Methionine + Tetrahydrofolate | cytosol | 2.1.1.13 | daa:AKL17_2636 | -
DNA (cytosine-5-)-methyltransferase | S-Adenosyl-L-methionine + DNA cytosine ⇌ S-Adenosyl-homocysteine + DNA 5-methylcytosine + H+ | cytosol | 2.1.1.37 | dsw:QR90_05065 or bhy:BHWA1_00699 or mbh:MMB_0688 or sgq:SGLAD_v1c04160 or lsn:LSA_1p00140 | -
S-Adenosyl-L-homocysteine homocysteinylribohydrolase | H2O + S-Adenosyl-homocysteine ⇌ S-Ribosylhomocysteine + Adenine | cytosol | 3.2.2.9 | gva:HMPREF0424_0220 | -
5'-methylthioadenosine nucleosidase | 5-Methylthioadenosine + H2O ⇌ 5-Methylthio-D-ribose + Adenine | cytosol | 3.2.2.16, 3.2.2.9 | gva:HMPREF0424_0220 | -
Serine Acetyltransferase | L-Serine + Acetyl-CoA ⇌ CoA + O-Acetyl-L-serine | cytosol | 2.3.1.30 | gvh:HMPREF9231_0552 or mpl:Mpal_1220 | -
Cysteine Synthase | H2S + O-Acetyl-L-serine → Acetate + L-Cysteine | cytosol | 2.5.1.47, 2.5.1.65 | gvg:HMPREF0421_21031 or pfla:Pflav_073950 | -
CGT | Mercaptopyruvate + L-Glutamate ⇌ 2-Oxoglutarate + L-Cysteine | cytosol | 2.6.1.1, 2.6.1.3 | gva:HMPREF0424_1220 | -
L-Cysteate:2-oxoglutarate aminotransferase | L-Cysteate + 2-Oxoglutarate ⇌ 3-Sulfopyruvate + L-Glutamate | cytosol | 2.6.1.1 | gva:HMPREF0424_1220 | -
3-Sulfino-L-Alanine:2-Oxoglutarate Aminotransferase | 3-Sulfinoalanine + 2-Oxoglutarate ⇌ 3-Sulfinopyruvate + L-Glutamate | cytosol | 2.6.1.1 | gva:HMPREF0424_1220 | -
L-Serine hydro-lyase (deaminating) | L-Serine ⇌ Dehydroalanine + H2O | cytosol | 4.3.1.17 | gva:HMPREF0424_0569 | -
3'-Phosphoadenylyl Sulfate:2-Aminoacrylate C-Sulfotransferase | 3-phosphoadenylylsulfate + H+ + Dehydroalanine ⇌ Adenosine 3-5-bisphosphate + L-Cysteate | cytosol | - | - | -
L-cysteate bisulfite-lyase (deaminating) | H2O + L-Cysteate ⇌ NH3 + Pyruvate + Sulfite | cytosol | 4.4.1.25 | - | -
3-Mercaptolactate:NAD+ oxidoreductase | 3-Mercaptolactate + NAD ⇌ NADH + H+ + Mercaptopyruvate | cytosol | 1.1.1.27 | gvh:HMPREF9231_0845 | -

Genes: daa:AKL17_2636, gvg:HMPREF0421_21031, pfla:Pflav_073950, dsw:QR90_05065, bhy:BHWA1_00699, mbh:MMB_0688, sgq:SGLAD_v1c04160, lsn:LSA_1p00140, gva:HMPREF0424_1220, gvh:HMPREF9231_0552, mpl:Mpal_1220, gva:HMPREF0424_0569, gva:HMPREF0424_0220, gvh:HMPREF9231_0845

Subsystem: Cysteine and methionine metabolism